A KEGG organism pathway
Organism: Runella slithyformis (Prokaryotes > Bacteria > Bacteroidota > Runella)
The steps and any description are KEGG's general ones. This genome's genes are matched to them by orthology.

## Reaction sequence 1
1) Chorismate => Anthranilate. Chorismate + Ammonia <=> Anthranilate + Pyruvate + H2O (R00985, EC 4.1.3.27). Catalysed by anthranilate synthase component I: Runsl_2050; anthranilate synthase component II: Runsl_2525. Alternatively: Chorismate + L-Glutamine <=> Anthranilate + Pyruvate + L-Glutamate (R00986, EC 4.1.3.27). Catalysed by anthranilate synthase component I: Runsl_2050; anthranilate synthase component II: Runsl_2525.
2) Anthranilate <=> N-(5-Phospho-D-ribosyl)anthranilate. N-(5-Phospho-D-ribosyl)anthranilate + Diphosphate <=> Anthranilate + 5-Phospho-alpha-D-ribose 1-diphosphate (R01073, EC 2.4.2.18). Catalysed by anthranilate phosphoribosyltransferase: Runsl_2521.
3) N-(5-Phospho-D-ribosyl)anthranilate <=> 1-(2-Carboxyphenylamino)-1-deoxy-D-ribulose 5-phosphate (R03509, EC 5.3.1.24). Catalysed by phosphoribosylanthranilate isomerase: Runsl_2518, Runsl_4194.
4) 1-(2-Carboxyphenylamino)-1-deoxy-D-ribulose 5-phosphate <=> Indoleglycerol phosphate. 1-(2-Carboxyphenylamino)-1-deoxy-D-ribulose 5-phosphate <=> Indoleglycerol phosphate + CO2 + H2O (R03508, EC 4.1.1.48). Catalysed by indole-3-glycerol phosphate synthase: Runsl_2519.
5) Indoleglycerol phosphate <=> L-Tryptophan. L-Serine + Indoleglycerol phosphate <=> L-Tryptophan + D-Glyceraldehyde 3-phosphate + H2O (R02722, EC 4.2.1.20). Catalysed by tryptophan synthase alpha chain: Runsl_4655; tryptophan synthase beta chain: Runsl_2517; tryptophan synthase beta chain: Runsl_0533.

## Reaction sequence 2 (genes listed for only part of it)
1) Phosphoenolpyruvate + D-Erythrose 4-phosphate => 2-Dehydro-3-deoxy-D-arabino-heptonate 7-phosphate. Reaction R01826. No gene is listed for this step.
2) 2-Dehydro-3-deoxy-D-arabino-heptonate 7-phosphate => 3-Dehydroquinate. 2-Dehydro-3-deoxy-D-arabino-heptonate 7-phosphate <=> 3-Dehydroquinate + Orthophosphate (R03083, EC 4.2.3.4). Catalysed by 3-dehydroquinate synthase: Runsl_2393, Runsl_4526.
3) 3-Dehydroquinate <=> 3-Dehydroshikimate. 3-Dehydroquinate <=> 3-Dehydroshikimate + H2O (R03084, EC 4.2.1.10). Catalysed by 3-dehydroquinate dehydratase II: Runsl_5625.
4) 3-Dehydroshikimate <=> Shikimate. Reaction R02413. No gene is listed for this step.
5) Shikimate => Shikimate 3-phosphate. ATP + Shikimate <=> ADP + Shikimate 3-phosphate (R02412, EC 2.7.1.71). Catalysed by shikimate kinase: Runsl_5418.
6) Shikimate 3-phosphate <=> 5-O-(1-Carboxyvinyl)-3-phosphoshikimate. Phosphoenolpyruvate + Shikimate 3-phosphate <=> Orthophosphate + 5-O-(1-Carboxyvinyl)-3-phosphoshikimate (R03460, EC 2.5.1.19). Catalysed by 3-phosphoshikimate 1-carboxyvinyltransferase: Runsl_2658.
7) 5-O-(1-Carboxyvinyl)-3-phosphoshikimate => Chorismate. 5-O-(1-Carboxyvinyl)-3-phosphoshikimate <=> Chorismate + Orthophosphate (R01714, EC 4.2.3.5). Catalysed by chorismate synthase: Runsl_1435.

## Reaction sequence 3
1) Chorismate <=> Prephenate (R01715, EC 5.4.99.5). Catalysed by chorismate mutase: Runsl_1932; chorismate mutase / prephenate dehydratase: Runsl_3878.
2) Prephenate => Phenylpyruvate. Prephenate <=> Phenylpyruvate + H2O + CO2 (R01373, EC 4.2.1.51). Catalysed by chorismate mutase / prephenate dehydratase: Runsl_3878.
3) Phenylpyruvate <=> L-Phenylalanine. L-Phenylalanine + 2-Oxoglutarate <=> Phenylpyruvate + L-Glutamate (R00694, EC 2.6.1.1, 2.6.1.9). Catalysed by aspartate aminotransferase: Runsl_5113; histidinol-phosphate aminotransferase: Runsl_2823, Runsl_3814, Runsl_4880, Runsl_4883.

## Reaction sequence 4
1) Chorismate <=> Prephenate. Reaction R01715 (Runsl_1932, Runsl_3878), as in step 1 of reaction sequence 3.
2) Prephenate <=> 3-(4-Hydroxyphenyl)pyruvate. Prephenate + NAD+ <=> 3-(4-Hydroxyphenyl)pyruvate + CO2 + NADH + H+ (R01728, EC 1.3.1.12). Catalysed by prephenate dehydrogenase: Runsl_3163.
3) 3-(4-Hydroxyphenyl)pyruvate <=> L-Tyrosine. L-Tyrosine + 2-Oxoglutarate <=> 3-(4-Hydroxyphenyl)pyruvate + L-Glutamate (R00734, EC 2.6.1.1, 2.6.1.9). Catalysed by aspartate aminotransferase: Runsl_5113; histidinol-phosphate aminotransferase: Runsl_2823, Runsl_3814, Runsl_4880, Runsl_4883.

## Further reactions
  L-Arogenate => L-Phenylalanine. L-Arogenate <=> L-Phenylalanine + H2O + CO2 (R00691, EC 4.2.1.51). Catalysed by chorismate mutase / prephenate dehydratase: Runsl_3878.
  Indoleglycerol phosphate <=> Indole. Indoleglycerol phosphate <=> Indole + D-Glyceraldehyde 3-phosphate (R02340, EC 4.2.1.20). Catalysed by tryptophan synthase alpha chain: Runsl_4655; tryptophan synthase beta chain: Runsl_2517; tryptophan synthase beta chain: Runsl_0533.
  Indole => L-Tryptophan. L-Serine + Indole <=> L-Tryptophan + H2O (R00674, EC 4.2.1.20). Catalysed by tryptophan synthase alpha chain: Runsl_4655; tryptophan synthase beta chain: Runsl_2517; tryptophan synthase beta chain: Runsl_0533.
  L-Phenylalanine => L-Tyrosine. Tetrahydrobiopterin + L-Phenylalanine + Oxygen <=> Dihydrobiopterin + L-Tyrosine + H2O (R01795, EC 1.14.16.1). Catalysed by phenylalanine-4-hydroxylase: Runsl_5125.

## Compounds on the reference map, across all species
Phosphoenolpyruvate; L-Tryptophan; L-Phenylalanine; L-Tyrosine; Anthranilate; 5-Phospho-alpha-D-ribose 1-diphosphate; Phenylpyruvate; 3,4-Dihydroxybenzoate; Chorismate; Prephenate; D-Erythrose 4-phosphate; Quinate; D-Fructose 1,6-bisphosphate; L-Aspartate 4-semialdehyde; Indole; Shikimate; 3-Hydroxybenzoate; L-Arogenate; 3-Dehydroquinate; D-Fructose 1-phosphate; 3-(4-Hydroxyphenyl)pyruvate; 5-O-(1-Carboxyvinyl)-3-phosphoshikimate; 1-(2-Carboxyphenylamino)-1-deoxy-D-ribulose 5-phosphate; 3-Dehydroshikimate; Shikimate 3-phosphate; Indoleglycerol phosphate; N-(5-Phospho-D-ribosyl)anthranilate; 2-Dehydro-3-deoxy-D-arabino-heptonate 7-phosphate; 6-Deoxy-5-ketofructose 1-phosphate; 2-Amino-3,7-dideoxy-D-threo-hept-6-ulosonic acid; L-Homophenylalanine; 2-Oxo-4-phenylbutyric acid; 2-Benzylmalic acid; 3-Benzylmalic acid; (4R,5R)-4,5-Dihydroxycyclohexa-1(6),2-diene-1-carboxylate

This pathway is Phenylalanine, tyrosine and tryptophan biosynthesis - Runella slithyformis.
KEGG pathway rsi00400
Class: Metabolism > Amino acid metabolism

## Modules complete in this genome
  Tryptophan biosynthesis, chorismate => tryptophan (M00023)

## Related pathways
  Glycolysis / Gluconeogenesis; Pentose phosphate pathway; Ubiquinone and other terpenoid-quinone biosynthesis; Tyrosine metabolism; Phenylalanine metabolism; Benzoate degradation; Tryptophan metabolism; Carbon fixation by Calvin cycle; Folate biosynthesis
